AGORA2 Gordonibacter pamelaeae ERR2221387: Vitamin B12 metabolism
Organism: Gordonibacter pamelaeae ERR2221387
24 reactions and 14 genes.
Reactions are grouped by the subsystem they have in other AGORA2 strains.

1. Cobinamide adenyltransferase (CBIAT), EC 2.5.1.17
   ATP + Cobinamide + proton <=> Adenosyl cobinamide + triphosphate(5-)  (cytoplasm)
   Genes: ERR2221387.contigs.RAST.CDS.1164 or ERR2221387.contigs.RAST.CDS.740

2. Adenosyl cobinamide kinase (ADOCBIK), EC 2.7.1.156
   Adenosyl cobinamide + ATP => Adenosyl cobinamide phosphate + ADP + proton  (cytoplasm)
   Genes: ERR2221387.contigs.RAST.CDS.1158

3. Adenosyl cobinamide phosphate guanyltransferase (ACBIPGT), EC 2.7.1.156
   Adenosyl cobinamide phosphate + GTP + proton => Adenosine-GDP-cobinamide + Diphosphate  (cytoplasm)
   Genes: ERR2221387.contigs.RAST.CDS.1158

4. Adenosylcobalamin 5-phosphate synthase (ADOCBLS), EC 3.1.3.73
   Adenosine-GDP-cobinamide + N1-(alpha-D-ribosyl)-5,6-dimethylbenzimidazole => Adenosylcobalamin + GMP + proton  (cytoplasm)
   Genes: ERR2221387.contigs.RAST.CDS.1159

5. Adenosyl cobinamide kinase (GTP) (ADOCBIK2), EC 2.7.1.156
   Adenosyl cobinamide + GTP => Adenosyl cobinamide phosphate + GDP + proton  (cytoplasm)
   Genes: ERR2221387.contigs.RAST.CDS.1158

6. precorrin-8X methylmutase (CPC8MM), EC 5.4.1.2
   cobalt-precorrin 8 <=> Cobyrinate  (cytoplasm)
   Genes: ERR2221387.contigs.RAST.CDS.1165

7. Cob(II)yrinate a,c-diamide synthase (glutamine-hydrolysing) (CYRDAS), EC 6.3.1.-
   2 ATP + Cobyrinate + 2 L-glutamine + Water => 2 ADP + Cob(II)yrinate a,c diamide + 2 L-glutamate + proton + Diphosphate  (cytoplasm)
   Genes: ERR2221387.contigs.RAST.CDS.2306

8. cob(I)yrinic acid a,c-diamide adenosyltransferase (CYRDAAT), EC 2.5.1.17
   ATP + Cob(I)yrinate a,c diamide + proton => Adenosyl cobyrinate diamide + triphosphate(5-)  (cytoplasm)
   Genes: ERR2221387.contigs.RAST.CDS.1164 or ERR2221387.contigs.RAST.CDS.740

9. adenosylcobyric acid synthase (glutamine-hydrolysing) (ADCYRS), EC 6.3.5.10
   Adenosyl cobyrinate diamide + 4 ATP + 4 L-glutamine + 4 Water => adenosyl-cobyric acid + 4 ADP + 4 L-glutamate + 4 proton + 4 hydrogenphosphate  (cytoplasm)
   Genes: ERR2221387.contigs.RAST.CDS.1163

10. adenosylcobinamide-phosphate synthase (ADCPS1), EC 6.3.1.10
   adenosyl-cobyric acid + 1-Aminopropan-2-ol + ATP => Adenosyl cobinamide + ADP + proton + hydrogenphosphate  (cytoplasm)
   Genes: ERR2221387.contigs.RAST.CDS.1161

11. adenosylcobinamide-phosphate synthase (ADCPS2), EC 6.3.1.10
   adenosyl-cobyric acid + D-1-Aminopropan-2-ol O-phosphate + ATP => Adenosyl cobinamide phosphate + ADP + proton + hydrogenphosphate  (cytoplasm)
   Genes: ERR2221387.contigs.RAST.CDS.1161

12. precorrin-3B C17-methyltransferase (PC17M), EC 2.1.1.131
   S-Adenosyl-L-methionine + Precorrin 3B => S-Adenosyl-L-homocysteine + 3 proton + Precorrin 4  (cytoplasm)
   Genes: ERR2221387.contigs.RAST.CDS.1154

13. S adenosyl L methionine precorrin 1 C methyltransferase (P1CM)
   S-Adenosyl-L-methionine + Precorrin 1 <=> S-Adenosyl-L-homocysteine + dihydrosirohydrochlorin  (cytoplasm)
   Genes: ERR2221387.contigs.RAST.CDS.2325

14. S adenosyl L methionine uroporphyrinogen III C methyltransferase (UPP3MT3)
   S-Adenosyl-L-methionine + Uroporphyrinogen III <=> S-Adenosyl-L-homocysteine + proton + Precorrin 1  (cytoplasm)
   Genes: ERR2221387.contigs.RAST.CDS.2325

15. precorrin-2 C20-methyltransferase (PC20M), EC 2.1.1.130
   S-Adenosyl-L-methionine + dihydrosirohydrochlorin => S-Adenosyl-L-homocysteine + proton + Precorrin 3 A  (cytoplasm)
   Genes: ERR2221387.contigs.RAST.CDS.1152

16. precorrin-4 C11-methyltransferase (PC11M), EC 2.1.1.133
   S-Adenosyl-L-methionine + Precorrin 4 => S-Adenosyl-L-homocysteine + proton + Precorrin 5  (cytoplasm)
   Genes: ERR2221387.contigs.RAST.CDS.1150

17. precorrin-8X methylmutase (PC8XM), EC 5.4.1.2
   proton + Precorrin 8 => Hydrogenobyrinate  (cytoplasm)
   Genes: ERR2221387.contigs.RAST.CDS.1165

18. Hydrogenobyrinate  <=> Hydrogenobyrinate a,c diamide (R05224), EC 6.3.5.9, 6.3.5.11
   2 ATP + 2 L-glutamine + Water + Hydrogenobyrinate => 2 ADP + 2 L-glutamate + proton + Hydrogenobyrinate a,c diamide + Diphosphate  (cytoplasm)
   Genes: ERR2221387.contigs.RAST.CDS.2306

19. alpha-ribazole 5-phosphate phosphatase (RZ5PP), EC 3.1.3.-
   N1-(5-Phospho-alpha-D-ribosyl)-5,6-dimethylbenzimidazole + Water => hydrogenphosphate + N1-(alpha-D-ribosyl)-5,6-dimethylbenzimidazole  (cytoplasm)

20. sirohydrochlorin cobaltochelatase, irreversible (SHCHCC2), EC 4.99.1.3
   Co2+ + sirohydrochlorin => cobalt-precorrin 2 + proton  (cytoplasm)
   Genes: ERR2221387.contigs.RAST.CDS.1149

21. precorrin-2 C20-methyltransferase (CPC2MT), EC 2.1.1.130
   S-Adenosyl-L-methionine + cobalt-precorrin 2 => S-Adenosyl-L-homocysteine + cobalt-precorrin 3 + proton  (cytoplasm)
   Genes: ERR2221387.contigs.RAST.CDS.1152

22. precorrin-3B C17-methyltransferase (CPC3MT), EC 2.1.1.131
   S-Adenosyl-L-methionine + cobalt-precorrin 3 => S-Adenosyl-L-homocysteine + cobalt-precorrin 4  (cytoplasm)
   Genes: ERR2221387.contigs.RAST.CDS.1154

23. precorrin-4 C11-methyltransferase (CPC4MT), EC 2.1.1.133
   S-Adenosyl-L-methionine + cobalt-precorrin 4 => S-Adenosyl-L-homocysteine + cobalt-precorrin 5 + proton  (cytoplasm)
   Genes: ERR2221387.contigs.RAST.CDS.1150

24. sirohydrochlorin ferrochelatase (SHCHF), EC 2.1.1.107, 1.3.1.76, 4.99.1.4
   Fe2+ + sirohydrochlorin => 3 proton + Siroheme  (cytoplasm)
   Genes: ERR2221387.contigs.RAST.CDS.2315